Organism: Acidiluteibacter ferrifornacis. Proteins placed by automatic annotation (unreviewed entries).

Sub-pathway: D-glyceraldehyde 3-phosphate and beta-D-fructose 6-phosphate from D-ribose 5-phosphate and D-xylulose 5-phosphate (non-oxidative stage)
Step 2 of 3: transaldolase (EC 2.2.1.2). Genes: fsa (GQN54_14295, A0A6N9NSC8)
  D-sedoheptulose 7-phosphate + D-glyceraldehyde 3-phosphate = D-erythrose 4-phosphate + beta-D-fructose 6-phosphate [RHEA:17053]

Pathway: pentose phosphate pathway (carbohydrate degradation) in Acidiluteibacter ferrifornacis.
